Phytohormone action > signalling peptides > CRP (cysteine-rich-peptide) category > RALF/RALFL-peptide activity
Triticum turgidum, MapMan bin assignment (PLAZA 5.0)

Identifier: 11.10.2.4
Parent bin: Phytohormone action > signalling peptides > CRP (cysteine-rich-peptide) category
Child terms with annotated genes: Phytohormone action > signalling peptides > CRP (cysteine-rich-peptide) category > RALF/RALFL-peptide activity > RALF/RALFL-precursor polypeptide (19); Phytohormone action > signalling peptides > CRP (cysteine-rich-peptide) category > RALF/RALFL-peptide activity > RALF-peptide receptor (CrRLK1L) (35); Phytohormone action > signalling peptides > CRP (cysteine-rich-peptide) category > RALF/RALFL-peptide activity > receptor CrRLK1L chaperone (LLG) (10)

Phytohormone action > signalling peptides > CRP (cysteine-rich-peptide) category > RALF/RALFL-peptide activity > RALF/RALFL-precursor polypeptide (19):
TRITD2Av1G031330 TRITD3Bv1G087110 TRITD1Av1G202410 TRITD5Av1G051360 TRITD3Bv1G263970 TRITD3Av1G253320 TRITD2Bv1G060210 TRITD2Bv1G256930 TRITD1Av1G201880 TRITD2Av1G046460 TRITD3Bv1G246300 TRITD1Bv1G193750 TRITD6Av1G192850 TRITD3Bv1G058480 TRITD5Bv1G047280 TRITD3Av1G049620 TRITD3Bv1G037360 TRITD5Bv1G058170 TRITD3Av1G082590

Phytohormone action > signalling peptides > CRP (cysteine-rich-peptide) category > RALF/RALFL-peptide activity > RALF-peptide receptor (CrRLK1L) (35):
TRITD1Av1G045460, TRITD1Av1G145400, TRITD1Bv1G055850, TRITD1Bv1G137190, TRITD2Av1G138290, TRITD2Bv1G121770, TRITD2Bv1G237390, TRITD2Bv1G237430, TRITD3Av1G047570, TRITD3Av1G079370, TRITD3Av1G275250, TRITD3Bv1G023600, TRITD3Bv1G055000, TRITD3Bv1G085530, TRITD3Bv1G271680, TRITD3Bv1G271950, TRITD4Av1G001560, TRITD4Av1G047710, TRITD4Av1G069630, TRITD4Av1G249570, TRITD4Bv1G000930, TRITD4Bv1G001540, TRITD4Bv1G106700, TRITD4Bv1G122800, TRITD4Bv1G194030,
TRITD4Bv1G200760, TRITD5Av1G185790, TRITD5Av1G206210, TRITD5Av1G245300, TRITD5Bv1G005930, TRITD5Bv1G040570, TRITD5Bv1G175430, TRITD7Av1G013260, TRITD7Av1G182130, TRITD7Bv1G137620

Phytohormone action > signalling peptides > CRP (cysteine-rich-peptide) category > RALF/RALFL-peptide activity > receptor CrRLK1L chaperone (LLG) (10):
TRITD2Av1G080430, TRITD2Bv1G087050, TRITD2Bv1G177930, TRITD3Av1G270700, TRITD3Av1G270710, TRITD3Bv1G265740, TRITD3Bv1G265750, TRITD3Bv1G266110, TRITD6Av1G179240, TRITD6Bv1G168080
